Transport, Outer Membrane Porin in Xenorhabdus bovienii SS 2004 (part 1 of 2)
Subsystem of EMBL GEMs Xenorhabdus bovienii SS 2004, a genome-scale metabolic model of Xenorhabdus bovienii SS 2004. It holds 246 reactions and 9 genes.
The model file names no subsystems; reactions are grouped by the subsystem or pathway that their identifiers have in BiGG, VMH, KEGG or MetaCyc, so a group may be only a fragment of its pathway.

- (R)-Propane-1,2-diol [extracellular space] ⇌ (R)-Propane-1,2-diol [periplasm]. (R)-Propane-1,2-diol transport via diffusion (extracellular to periplasm), encoded by WP_012987368.1 or WP_012988202.1 or WP_012988206.1.
- 2',3'-Cyclic AMP [extracellular space] ⇌ 2',3'-Cyclic AMP [periplasm]. 23cAMP transport via diffusion (extracellular to periplasm), encoded by WP_012987368.1 or WP_012988202.1 or WP_012988206.1.
- 2',3'-Cyclic CMP [extracellular space] ⇌ 2',3'-Cyclic CMP [periplasm]. 23cCMP transport via diffusion (extracellular to periplasm), encoded by WP_012987368.1 or WP_012988202.1 or WP_012988206.1.
- 2',3'-Cyclic GMP [extracellular space] ⇌ 2',3'-Cyclic GMP [periplasm]. 23cGMP transport via diffusion (extracellular to periplasm), encoded by WP_012987368.1 or WP_012988202.1 or WP_012988206.1.
- 2',3'-Cyclic UMP [extracellular space] ⇌ 2',3'-Cyclic UMP [periplasm]. 23cUMP transport via diffusion (extracellular to periplasm), encoded by WP_012987368.1 or WP_012988202.1 or WP_012988206.1.
- Meso-2,6-Diaminoheptanedioate [extracellular space] ⇌ Meso-2,6-Diaminoheptanedioate [periplasm]. Meso-2,6-Diaminoheptanedioate transport via diffusion (extracellular to periplasm), encoded by WP_012987368.1 or WP_012988202.1 or WP_012988206.1.
- D-Glycerate 2-phosphate [extracellular space] ⇌ D-Glycerate 2-phosphate [periplasm]. D Glycerate 2 phosphate transport via diffusion extracellular to periplasm, encoded by WP_012987368.1 or WP_012988204.1 or WP_012988206.1.
- 3,4-Dihydroxyphenylacetaldehyde [extracellular space] ⇌ 3,4-Dihydroxyphenylacetaldehyde [periplasm]. Dihydroxyphenylacetaldehyde transport via diffusion (extracellular to periplasm), encoded by WP_012987368.1 or WP_012988202.1 or WP_012988206.1.
- 3'-AMP [extracellular space] ⇌ 3'-AMP [periplasm]. 3AMP transport via diffusion (extracellular to periplasm), encoded by WP_012987368.1 or WP_012988202.1 or WP_012988206.1.
- 3'-cmp [extracellular space] ⇌ 3'-cmp [periplasm]. 3CMP transport via diffusion (extracellular to periplasm), encoded by WP_012987368.1 or WP_012988202.1 or WP_012988206.1.
- 3'-GMP [extracellular space] ⇌ 3'-GMP [periplasm]. 3GMP transport via diffusion (extracellular to periplasm), encoded by WP_012987368.1 or WP_012988202.1 or WP_012988206.1.
- 3 Hydroxyphenylacetic acid [extracellular space] ⇌ 3 Hydroxyphenylacetic acid [periplasm]. 3 hydroxyphenylacetic acid transport via diffusion extracellular to periplasm, encoded by WP_012987368.1 or WP_012988202.1 or WP_012988204.1 or WP_012988206.1 or WP_012988753.1.
- 3-Hydroxypropanoate [extracellular space] ⇌ 3-Hydroxypropanoate [periplasm]. 3-hydroxypropionate transport via diffusion (extracellular to periplasm), encoded by WP_012987368.1 or WP_012988202.1 or WP_012988206.1.
- L-alanine-D-glutamate-meso-2,6-diaminoheptanedioate [extracellular space] ⇌ L-alanine-D-glutamate-meso-2,6-diaminoheptanedioate [periplasm]. LalaDgluMdap (tripeptide) transport via diffusion (extracellular to periplasm), encoded by WP_012987368.1 or WP_012988202.1 or WP_012988206.1.
- 3-Phospho-D-glycerate [extracellular space] ⇌ 3-Phospho-D-glycerate [periplasm]. 3 Phospho D glycerate transport via diffusion extracellular to periplasm, encoded by WP_012987368.1 or WP_012988204.1 or WP_012988206.1.
- 3'-UMP [extracellular space] ⇌ 3'-UMP [periplasm]. 3UMP transport via diffusion (extracellular to periplasm), encoded by WP_012987368.1 or WP_012988202.1 or WP_012988206.1.
- 4-Hydroxyphenylacetaldehyde [extracellular space] ⇌ 4-Hydroxyphenylacetaldehyde [periplasm]. 4-hydroxyphenylacetaldehyde transport via diffusion (extracellular to periplasm), encoded by WP_012987368.1 or WP_012988202.1 or WP_012988206.1.
- L-alanine-D-glutamate-meso-2,6-diaminoheptanedioate-D-alanine [extracellular space] ⇌ L-alanine-D-glutamate-meso-2,6-diaminoheptanedioate-D-alanine [periplasm]. LalaDgluMdapDala (pentapeptide) transport via diffusion (extracellular to periplasm), encoded by WP_012987368.1 or WP_012988202.1 or WP_012988206.1.
- 4-Aminobutanoate [extracellular space] ⇌ 4-Aminobutanoate [periplasm]. 4-aminobutyrate transport via diffusion (extracellular to periplasm), encoded by WP_012987368.1 or WP_012988202.1 or WP_012988206.1.
- Acetoacetate [extracellular space] ⇌ Acetoacetate [periplasm]. Acetoacetate transport via diffusion (extracellular to periplasm), encoded by WP_012987368.1 or WP_012988202.1 or WP_012988206.1.
- Acetaldehyde [extracellular space] ⇌ Acetaldehyde [periplasm]. Acetaldehyde transport via diffusion (extracellular to periplasm), encoded by WP_012987368.1 or WP_012988202.1 or WP_012988206.1.
- N-Acetyl-D-galactosamine 1-phosphate [extracellular space] ⇌ N-Acetyl-D-galactosamine 1-phosphate [periplasm]. N-acetyl-D-galactosamine 1-phosphate transport via diffusion (extracellular to periplasm), encoded by WP_012987368.1 or WP_012988202.1 or WP_012988206.1.
- N-Acetyl-D-galactosamine [extracellular space] ⇌ N-Acetyl-D-galactosamine [periplasm]. N-acetyl-D-galactosamine transport via diffusion (extracellular to periplasm), encoded by WP_012987368.1 or WP_012988202.1 or WP_012988206.1.
- N-Acetyl-D-glucosamine 1-phosphate [extracellular space] ⇌ N-Acetyl-D-glucosamine 1-phosphate [periplasm]. N-acetyl-D-glucosamine 1-phosphate transport via diffusion (extracellular to periplasm), encoded by WP_012987368.1 or WP_012988202.1 or WP_012988206.1.
- N-Acetyl-D-glucosamine [extracellular space] ⇌ N-Acetyl-D-glucosamine [periplasm]. N-Acetyl-D-glucosamine transport via diffusion (extracellular to periplasm), encoded by WP_012987368.1 or WP_012988202.1 or WP_012988206.1.
- N-Acetyl-D-mannosamine [extracellular space] ⇌ N-Acetyl-D-mannosamine [periplasm]. N-acetyl-D-mannosamine transport via diffusion (extracellular to periplasm), encoded by WP_012987368.1 or WP_012988202.1 or WP_012988206.1.
- N-Acetylmuramate [extracellular space] → N-Acetylmuramate [periplasm]. N-acetylmuramate transport via diffusion (extracellular to periplasm), encoded by WP_012987368.1 or WP_012988202.1 or WP_012988206.1.
- Cis-Aconitate [extracellular space] ⇌ Cis-Aconitate [periplasm]. Cisaconitat transport via diffusion extracellular to periplasm, encoded by WP_012987368.1 or WP_012988204.1 or WP_012988206.1.
- O-Acetyl-L-serine [extracellular space] ⇌ O-Acetyl-L-serine [periplasm]. O-Acetyl-L-serine transport via diffusion (extracellular to periplasm), encoded by WP_012987368.1 or WP_012988202.1 or WP_012988206.1.
- Acetate [extracellular space] ⇌ Acetate [periplasm]. Acetate transport via diffusion (extracellular to periplasm), encoded by WP_012987368.1 or WP_012988202.1 or WP_012988206.1 or WP_012988558.1.
- Adenine [extracellular space] ⇌ Adenine [periplasm]. Adenine transport via diffusion (extracellular to periplasm), encoded by WP_012987368.1 or WP_012988202.1 or WP_012988206.1.
- Agmatine [extracellular space] ⇌ Agmatine [periplasm]. Agmatine transport via diffusion (extracellular to periplasm), encoded by WP_012987368.1 or WP_012988202.1 or WP_012988206.1.
- 2-Oxoglutarate [extracellular space] ⇌ 2-Oxoglutarate [periplasm]. Alpha-ketoglutarate transport via diffusion (extracellular to periplasm), encoded by WP_012987368.1 or WP_012988202.1 or WP_012988206.1.
- D-Alanyl-D-alanine [extracellular space] ⇌ D-Alanyl-D-alanine [periplasm]. D-alanyl-D-alanine (DalaDala) transport via diffusion (extracellular to periplasm), encoded by WP_012987368.1 or WP_012988202.1 or WP_012988206.1.
- L-Alanine [extracellular space] ⇌ L-Alanine [periplasm]. L-alanine transport via diffusion (extracellular to periplasm), encoded by WP_012987368.1 or WP_012988202.1 or WP_012988206.1.
- Allantoin [extracellular space] ⇌ Allantoin [periplasm]. Allantoin transport via diffusion (extracellular to periplasm), encoded by WP_012987368.1 or WP_012988202.1 or WP_012988206.1.
- AMP [extracellular space] ⇌ AMP [periplasm]. AMP transport via diffusion (extracellular to periplasm), encoded by WP_012987368.1 or WP_012988202.1 or WP_012988206.1.
- N-Acetyl-D-glucosamine(anhydrous)N-Acetylmuramic acid [extracellular space] ⇌ N-Acetyl-D-glucosamine(anhydrous)N-Acetylmuramic acid [periplasm]. GlcNAc-anhMurNAc transport via diffusion (extracellular to periplasm), encoded by WP_012987368.1 or WP_012988202.1 or WP_012988206.1.
- L-Arabinose [extracellular space] ⇌ L-Arabinose [periplasm]. L-arabinose transport via diffusion (extracellular to periplasm), encoded by WP_012987368.1 or WP_012988202.1 or WP_012988206.1.
- L-Arginine [extracellular space] ⇌ L-Arginine [periplasm]. L-arginine transport via diffusion (extracellular to periplasm), encoded by WP_012987368.1 or WP_012988202.1 or WP_012988206.1.
- L-Asparagine [extracellular space] ⇌ L-Asparagine [periplasm]. L-asparagine transport via diffusion (extracellular to periplasm), encoded by WP_012987368.1 or WP_012988202.1 or WP_012988206.1.
- Arsenite [extracellular space] ⇌ Arsenite [periplasm]. Arsenite transport via diffusion (extracellular to periplasm), encoded by WP_012987368.1 or WP_012988202.1 or WP_012988206.1.
- L-Aspartate [extracellular space] ⇌ L-Aspartate [periplasm]. L-aspartate transport via diffusion (extracellular to periplasm), encoded by WP_012987368.1 or WP_012988202.1 or WP_012988206.1.
- Beta-Alanine [extracellular space] ⇌ Beta-Alanine [periplasm]. Beta-alanine transport via diffusion (extracellular to periplasm), encoded by WP_012987368.1 or WP_012988202.1 or WP_012988206.1.
- Butyrate (n-C4:0) [extracellular space] ⇌ Butyrate (n-C4:0) [periplasm]. Butyrate transport via diffusion (extracellular to periplasm), encoded by WP_012987368.1 or WP_012988202.1 or WP_012988206.1 or WP_012988558.1.
- Calcium [extracellular space] ⇌ Calcium [periplasm]. Calcium (Ca+2) transport via diffusion (extracellular to periplasm) (EC 3.6.3.8), encoded by WP_012987368.1 or WP_012988202.1 or WP_012988206.1 or WP_012988558.1.
- Cadmium [extracellular space] ⇌ Cadmium [periplasm]. Cadmium (Cd+2) transport via diffusion (extracellular to periplasm), encoded by WP_012987368.1 or WP_012988202.1 or WP_012988206.1 or WP_012988558.1.
- Cys-Gly [extracellular space] ⇌ Cys-Gly [periplasm]. L-Cysteinylglycine transport via diffusion (extracellular to periplasm), encoded by WP_012987368.1 or WP_012988202.1 or WP_012988206.1.
- Choline [extracellular space] ⇌ Choline [periplasm]. Choline transport via diffusion (extracellular to periplasm), encoded by WP_012987368.1 or WP_012988202.1 or WP_012988206.1.
- N,N'-diacetylchitobiose [extracellular space] ⇌ N,N'-diacetylchitobiose [periplasm]. Chitobiose transport via diffusion (extracellular to periplasm), encoded by WP_012987368.1 or WP_012988202.1 or WP_012988206.1.
- Citrate [extracellular space] ⇌ Citrate [periplasm]. Citrate transport via diffusion (extracellular to periplasm), encoded by WP_012987368.1 or WP_012988202.1 or WP_012988206.1.
- Cellobiose [extracellular space] ⇌ Cellobiose [periplasm]. Cellobiose transport transport via diffusion extracellular to periplasm, encoded by WP_012987368.1 or WP_012988202.1 or WP_012988204.1 or WP_012988206.1 or WP_012988753.1.
- Cellobiose [periplasm] → Cellobiose [cytosol]. Cellobiose transport via permease, no gene assigned.
- Chloride [extracellular space] ⇌ Chloride [periplasm]. Chloride (Cl-1) transport via diffusion (extracellular to periplasm), encoded by WP_012987368.1 or WP_012988202.1 or WP_012988206.1 or WP_012988558.1.
- CMP [extracellular space] ⇌ CMP [periplasm]. CMP transport via diffusion (extracellular to periplasm), encoded by WP_012987368.1 or WP_012988202.1 or WP_012988206.1.
- Chloramphenicol [extracellular space] ⇌ Chloramphenicol [periplasm]. Chloramphenicol transport via diffusion (extracellular to periplasm), encoded by WP_012987368.1 or WP_012988202.1 or WP_012988206.1.
- CO2 [extracellular space] ⇌ CO2 [periplasm]. CO2 transport via diffusion (extracellular to periplasm), encoded by WP_012987368.1 or WP_012988202.1 or WP_012988206.1 or WP_012988558.1.
- Co2+ [extracellular space] ⇌ Co2+ [periplasm]. Cobalt (Co+2) transport via diffusion (extracellular to periplasm), encoded by WP_012987368.1 or WP_012988202.1 or WP_012988206.1 or WP_012988558.1.
- L-Carnitine [extracellular space] ⇌ L-Carnitine [periplasm]. L-carnitine transport via diffusion (extracellular to periplasm), encoded by WP_012987368.1 or WP_012988202.1 or WP_012988206.1.
- Cu2+ [extracellular space] ⇌ Cu2+ [periplasm]. Copper (Cu+2) transport via diffusion (extracellular to periplasm), encoded by WP_012987368.1 or WP_012988202.1 or WP_012988206.1 or WP_012988558.1.
- Cu+ [extracellular space] ⇌ Cu+ [periplasm]. Copper (Cu+1) transport via diffusion (extracellular to periplasm), encoded by WP_012987368.1 or WP_012988202.1 or WP_012988206.1 or WP_012988558.1.
- Hydrogen cyanide [extracellular space] ⇌ Hydrogen cyanide [periplasm]. Cyanide transport via diffusion (extracellular to periplasm), encoded by WP_012987368.1 or WP_012988202.1 or WP_012988206.1.
- D-Cysteine [extracellular space] ⇌ D-Cysteine [periplasm]. D-cysteine transport via diffusion (extracellular to periplasm), encoded by WP_012987368.1 or WP_012988202.1 or WP_012988206.1.
- L-Cysteine [extracellular space] ⇌ L-Cysteine [periplasm]. L-cysteine transport via diffusion (extracellular to periplasm), encoded by WP_012987368.1 or WP_012988202.1 or WP_012988206.1.
- Cytidine [extracellular space] ⇌ Cytidine [periplasm]. Cytidine transport via diffusion (extracellular to periplasm), encoded by WP_012987368.1 or WP_012988202.1 or WP_012988206.1.
- D-Alanine [extracellular space] ⇌ D-Alanine [periplasm]. D-Alanine transport via diffusion (extracellular to periplasm), encoded by WP_012987368.1 or WP_012988202.1 or WP_012988206.1.
- DAMP [extracellular space] ⇌ DAMP [periplasm]. DAMP transport via diffusion (extracellular to periplasm), encoded by WP_012987368.1 or WP_012988202.1 or WP_012988206.1.
- D Arabinose [extracellular space] ⇌ D Arabinose [periplasm]. D-arabinose transport via diffusion (extracellular to periplasm), encoded by WP_012987368.1 or WP_012988202.1 or WP_012988204.1 or WP_012988206.1 or WP_012988753.1.
- Decanoate (n-C10:0) [extracellular space] ⇌ Decanoate (n-C10:0) [periplasm]. Decanoate transport via diffusion (extracellular to periplasm), encoded by WP_012987368.1 or WP_012988202.1 or WP_012988206.1.
- DCMP [extracellular space] ⇌ DCMP [periplasm]. DCMP transport via diffusion (extracellular to periplasm), encoded by WP_012987368.1 or WP_012988202.1 or WP_012988206.1.
- 2-Dehydro-3-deoxy-D-gluconate [extracellular space] ⇌ 2-Dehydro-3-deoxy-D-gluconate [periplasm]. 2-dehydro-3-deoxy-D-gluconate transport via diffusion (extracellular to periplasm), encoded by WP_012987368.1 or WP_012988202.1 or WP_012988206.1.
- DGMP [extracellular space] ⇌ DGMP [periplasm]. DGMP transport via diffusion (extracellular to periplasm), encoded by WP_012987368.1 or WP_012988202.1 or WP_012988206.1.
- Deoxyguanosine [extracellular space] ⇌ Deoxyguanosine [periplasm]. Deoxyguanosine transport via diffusion (extracellular to periplasm), encoded by WP_012987368.1 or WP_012988202.1 or WP_012988206.1.
- Dihydroxyacetone [extracellular space] ⇌ Dihydroxyacetone [periplasm]. Dihydroxyacetone transport via diffusion (extracellular to periplasm), encoded by WP_012987368.1 or WP_012988202.1 or WP_012988206.1.
- DIMP [extracellular space] ⇌ DIMP [periplasm]. DIMP transport via diffusion (extracellular to periplasm), encoded by WP_012987368.1 or WP_012988202.1 or WP_012988206.1.
- Deoxyinosine [extracellular space] ⇌ Deoxyinosine [periplasm]. Deoxyinosine transport via diffusion (extracellular to periplasm), encoded by WP_012987368.1 or WP_012988202.1 or WP_012988206.1.
- D-Lactate [extracellular space] ⇌ D-Lactate [periplasm]. D-lactate transport via diffusion (extracellular to periplasm), encoded by WP_012987368.1 or WP_012988202.1 or WP_012988206.1.
- Dimethyl sulfoxide [extracellular space] ⇌ Dimethyl sulfoxide [periplasm]. Dimethyl sulfoxide transport via diffusion (extracellular to periplasm), encoded by WP_012987368.1 or WP_012988202.1 or WP_012988206.1.
- Dimethyl sulfide [extracellular space] ⇌ Dimethyl sulfide [periplasm]. Dimethyl sulfide transport via diffusion (extracellular to periplasm), encoded by WP_012987368.1 or WP_012988202.1 or WP_012988206.1.
- Dopamine [extracellular space] ⇌ Dopamine [periplasm]. Dopamine transport via diffusion (extracellular to periplasm), encoded by WP_012987368.1 or WP_012988202.1 or WP_012988206.1.
- Doxorubicin [extracellular space] ⇌ Doxorubicin [periplasm]. Doxorubicin transport via diffusion (extracellular to periplasm), encoded by WP_012987368.1 or WP_012988202.1 or WP_012988206.1.
- Deoxyribose [extracellular space] ⇌ Deoxyribose [periplasm]. Deoxyribose transport via diffusion extracellular to periplasm, encoded by WP_012987368.1 or WP_012988204.1 or WP_012988206.1.
- D-Serine [extracellular space] ⇌ D-Serine [periplasm]. D-serine transport via diffusion (extracellular to periplasm), encoded by WP_012987368.1 or WP_012988202.1 or WP_012988206.1.
- DTMP [extracellular space] ⇌ DTMP [periplasm]. DTMP transport via diffusion (extracellular to periplasm), encoded by WP_012987368.1 or WP_012988202.1 or WP_012988206.1.
- DUMP [extracellular space] ⇌ DUMP [periplasm]. DUMP transport via diffusion (extracellular to periplasm), encoded by WP_012987368.1 or WP_012988202.1 or WP_012988206.1.
- Ethanolamine [extracellular space] ⇌ Ethanolamine [periplasm]. Ethanolamine transport via diffusion (extracellular), encoded by WP_012987368.1 or WP_012988202.1 or WP_012988206.1.
- Ethanol [extracellular space] ⇌ Ethanol [periplasm]. Ethanol transport via diffusion (extracellular to periplasm), encoded by WP_012987368.1 or WP_012988202.1 or WP_012988206.1 or WP_012988558.1.
- D-Fructose 6-phosphate [extracellular space] ⇌ D-Fructose 6-phosphate [periplasm]. Fructose 6-phosphate transport via diffusion (extracellular to periplasm), encoded by WP_012987368.1 or WP_012988202.1 or WP_012988206.1.
- Formaldehyde [extracellular space] ⇌ Formaldehyde [periplasm]. Formaldehyde transport via diffusion (extracellular to periplasm), encoded by WP_012987368.1 or WP_012988202.1 or WP_012988206.1.
- Fe2+ [extracellular space] ⇌ Fe2+ [periplasm]. Iron (II) transport via diffusion (extracellular to periplasm), encoded by WP_012987368.1 or WP_012988202.1 or WP_012988206.1 or WP_012988558.1.
- Fe3+ [extracellular space] ⇌ Fe3+ [periplasm]. Iron (III) transport via diffusion (extracellular to periplasm), encoded by WP_012987368.1 or WP_012988202.1 or WP_012988206.1 or WP_012988558.1.
- Formamide [extracellular space] ⇌ Formamide [periplasm]. Formamide transport via diffusion extracellular to periplasm, encoded by WP_012987368.1 or WP_012988204.1 or WP_012988206.1.
- Formate [extracellular space] ⇌ Formate [periplasm]. Formate transport via diffusion (extracellular to periplasm), encoded by WP_012987368.1 or WP_012988202.1 or WP_012988206.1 or WP_012988558.1.
- D-Fructose [extracellular space] ⇌ D-Fructose [periplasm]. D-fructose transport via diffusion (extracellular to periplasm), encoded by WP_012987368.1 or WP_012988202.1 or WP_012988206.1.
- D-Fructuronate [extracellular space] ⇌ D-Fructuronate [periplasm]. D-fructuronate transport via diffusion (extracellular), encoded by WP_012987368.1 or WP_012988202.1 or WP_012988206.1.
- L-Fucose [extracellular space] ⇌ L-Fucose [periplasm]. L-fucose transport via diffusion (extracellular to periplasm), encoded by WP_012987368.1 or WP_012988202.1 or WP_012988206.1.
- Fumarate [extracellular space] ⇌ Fumarate [periplasm]. Fumarate transport via diffusion (extracellular to periplasm), encoded by WP_012987368.1 or WP_012988202.1 or WP_012988206.1.
- Fusidic acid [extracellular space] ⇌ Fusidic acid [periplasm]. Fusidic acid transport via diffusion (extracellular to periplasm), encoded by WP_012987368.1 or WP_012988202.1 or WP_012988206.1.
- D-Glucose 1-phosphate [extracellular space] ⇌ D-Glucose 1-phosphate [periplasm]. D-glucose 1-phosphate transport via diffusion, encoded by WP_012987368.1 or WP_012988202.1 or WP_012988206.1.
- Sn-Glycero-3-phosphocholine [extracellular space] ⇌ Sn-Glycero-3-phosphocholine [periplasm]. Glycero-3-phosphocholine transport via diffusion (extracellular to periplasm), encoded by WP_012987368.1 or WP_012988202.1 or WP_012988206.1.
- Sn-Glycero-3-phosphoethanolamine [extracellular space] ⇌ Sn-Glycero-3-phosphoethanolamine [periplasm]. Glycero-3-phosphoethanolamine transport via diffusion (extracellular to periplasm), encoded by WP_012987368.1 or WP_012988202.1 or WP_012988206.1.
- Glycerophosphoglycerol [extracellular space] ⇌ Glycerophosphoglycerol [periplasm]. Glycerophoglycerol transport via diffusion (extracellular to periplasm), encoded by WP_012987368.1 or WP_012988202.1 or WP_012988206.1.
- Sn-Glycero-3-phospho-1-inositol [extracellular space] ⇌ Sn-Glycero-3-phospho-1-inositol [periplasm]. Glycero-3-phospho-1-inositol transport via diffusion (extracellular to periplasm), encoded by WP_012987368.1 or WP_012988202.1 or WP_012988206.1.
- Glycerophosphoserine [extracellular space] ⇌ Glycerophosphoserine [periplasm]. Glycerophosphserine transport via diffusion (extracellular to periplasm), encoded by WP_012987368.1 or WP_012988202.1 or WP_012988206.1.
- D-Glucose 6-phosphate [extracellular space] ⇌ D-Glucose 6-phosphate [periplasm]. Glucose 6-phosphate transport via diffusion (extracellular to periplasm), encoded by WP_012987368.1 or WP_012988202.1 or WP_012988206.1.
- Alpha-D-Galactose 1-phosphate [extracellular space] ⇌ Alpha-D-Galactose 1-phosphate [periplasm]. D-galactose 1-phosphate transport via diffusion (extracellular to periplasm), encoded by WP_012987368.1 or WP_012988202.1 or WP_012988206.1.
- Beta D-Galactose [extracellular space] ⇌ Beta D-Galactose [periplasm]. Beta D-galactose transport via diffusion (extracellular to periplasm), encoded by WP_012987368.1 or WP_012988202.1 or WP_012988206.1.
- D-Galactarate [extracellular space] ⇌ D-Galactarate [periplasm]. D-galactarte transport via diffusion (extracellular to periplasm), encoded by WP_012987368.1 or WP_012988202.1 or WP_012988206.1.
- D-Galactose [extracellular space] ⇌ D-Galactose [periplasm]. D-galactose transport via diffusion (extracellular to periplasm), encoded by WP_012987368.1 or WP_012988202.1 or WP_012988206.1.
- Galactitol [extracellular space] ⇌ Galactitol [periplasm]. Galactitol transport via diffusion (extracellular to periplasm), encoded by WP_012987368.1 or WP_012988202.1 or WP_012988206.1.
- D-Galacturonate [extracellular space] ⇌ D-Galacturonate [periplasm]. D-galacturonate transport via diffusion (extracellular to periplasm), encoded by WP_012987368.1 or WP_012988202.1 or WP_012988206.1 or WP_012988558.1.
- D-Glucosamine 6-phosphate [extracellular space] ⇌ D-Glucosamine 6-phosphate [periplasm]. D-glucosamine 6-phosphate transport via diffusion (extracellular to periplasm), encoded by WP_012987368.1 or WP_012988202.1 or WP_012988206.1.
- D-Glucosamine [extracellular space] ⇌ D-Glucosamine [periplasm]. D-glucosamine transport via diffusion (extracellular to periplasm), encoded by WP_012987368.1 or WP_012988202.1 or WP_012988206.1.
- GDP [extracellular space] ⇌ GDP [periplasm]. GDP transport via diffusion (extracellular to periplasm), encoded by WP_012987368.1 or WP_012988202.1 or WP_012988206.1.
- D-Gluconate [extracellular space] ⇌ D-Gluconate [periplasm]. D-gluconate transport via diffusion (extracellular to periplasm), encoded by WP_012987368.1 or WP_012988202.1 or WP_012988206.1.
- D-Glucarate [extracellular space] ⇌ D-Glucarate [periplasm]. D-glucarate transport via diffusion (extracellular to periplasm), encoded by WP_012987368.1 or WP_012988202.1 or WP_012988206.1.
- D-Glucose [extracellular space] ⇌ D-Glucose [periplasm]. Glucose transport via diffusion (extracellular to periplasm), encoded by WP_012987368.1 or WP_012988202.1 or WP_012988206.1 or WP_012990331.1.
- D-Glucuronate 1-phosphate [extracellular space] ⇌ D-Glucuronate 1-phosphate [periplasm]. D-glucuronate 1-phosphate transport via diffusion (extracellular to periplasm), encoded by WP_012987368.1 or WP_012988202.1 or WP_012988206.1.
- D-Glucuronate [extracellular space] ⇌ D-Glucuronate [periplasm]. D-glucuronat transport via diffusion (extracellular to periplasm), encoded by WP_012987368.1 or WP_012988202.1 or WP_012988206.1 or WP_012988558.1.
- L-Glutamine [extracellular space] ⇌ L-Glutamine [periplasm]. L-glutamine transport via diffusion (extracellular to periplasm), encoded by WP_012987368.1 or WP_012988202.1 or WP_012988206.1.
- L-Glutamate [extracellular space] ⇌ L-Glutamate [periplasm]. L-glutamate transport via diffusion (extracellular to periplasm), encoded by WP_012987368.1 or WP_012988202.1 or WP_012988206.1.